Redox Metabolism in Altererythrobacter xiamenensis CGMCC 1 12494
Subsystem of EMBL GEMs Altererythrobacter xiamenensis CGMCC 1 12494, a genome-scale metabolic model of Altererythrobacter xiamenensis CGMCC 1 12494. It holds 4 reactions and 4 genes.
The model file names no subsystems; reactions are grouped by the subsystem or pathway that their identifiers have in BiGG, VMH, KEGG or MetaCyc, so a group may be only a fragment of its pathway.

reaction | equation | compartment | EC | gene rule | PMID
MYCTR | NADP+ + 2 Mycothiol (reduced) <-> H+ + NADPH + Mycothiol (oxidized - dimer) | cytosol | - | WP_086436739.1 | -
MYCTR2 | Oxidized glutathione + 2 Mycothiol (reduced) <-> 2 Reduced glutathione + Mycothiol (oxidized - dimer) | cytosol | - | WP_086436739.1 | -
Peroxidase (multiple substrates) | Hydrogen peroxide + Methanol -> Formaldehyde + 2 H2O | cytosol | 1.11.1.7 | WP_086437608.1 | -
Aldehyde dehydrogenase  formaldehyde  NAD | Formaldehyde + H2O + NAD+ -> Formate + 2 H+ + NADH | cytosol | 1.2.1.46 | WP_086436898.1 or WP_086437815.1 | -